Organism: Chenopodium quinoa
Source: MapMan bin assignment (MapMan store resource 546)

U2-type-intron-specific major spliceosome (162):
aur62018690-ra, aur62013740-ra, aur62013577-ra, aur62005504-ra, aur62003737-ra, aur62017709-ra, aur62033586-ra, aur62029649-ra, aur62031013-ra, aur62031624-ra, aur62026953-ra, aur62020514-ra, aur62009712-ra, aur62007983-ra, aur62012173-ra, aur62024528-ra, aur62002723-ra, aur62006111-ra, aur62002431-ra, aur62014033-ra, aur62038013-ra, aur62023944-ra, aur62028504-ra, aur62026315-ra, aur62026120-ra,
aur62025902-ra, aur62035965-ra, aur62007315-ra, aur62006200-ra, aur62011512-ra, aur62033984-ra, aur62003643-ra, aur62008655-ra, aur62003163-ra, aur62030865-ra, aur62005371-ra, aur62027023-ra, aur62001450-ra, aur62024651-ra, aur62037019-ra, aur62017961-ra, aur62028735-ra, aur62008790-ra, aur62016115-ra, aur62013370-ra, aur62039911-ra, aur62013017-ra, aur62034796-ra, aur62009174-ra, aur62027340-ra,
aur62019431-ra, aur62011121-ra, aur62036233-ra, aur62002616-ra, aur62026713-ra, aur62007850-ra, aur62000301-ra, aur62042519-ra, aur62041413-ra, aur62026510-ra, aur62003728-ra, aur62013613-ra, aur62001628-ra, aur62041552-ra, aur62015199-ra, aur62014521-ra, aur62016968-ra, aur62016566-ra, aur62042671-ra, aur62003178-ra, aur62006253-ra, aur62043819-ra, aur62021308-ra, aur62005273-ra, aur62011707-ra,
aur62011805-ra, aur62025572-ra, aur62010027-ra, aur62004235-ra, aur62035061-ra, aur62002204-ra, aur62003179-ra, aur62001557-ra, aur62032972-ra, aur62016331-ra, aur62008680-ra, aur62036796-ra, aur62033113-ra, aur62023411-ra, aur62042299-ra, aur62023757-ra, aur62008622-ra, aur62020223-ra, aur62033417-ra, aur62012923-ra, aur62002317-ra, aur62016983-ra, aur62009842-ra, aur62005361-ra, aur62032159-ra,
aur62025564-ra, aur62017662-ra, aur62008155-ra, aur62022537-ra, aur62007347-ra, aur62020276-ra, aur62008674-ra, aur62025416-ra, aur62003618-ra, aur62011041-ra, aur62011580-ra, aur62014796-ra, aur62022810-ra, aur62016572-ra, aur62012853-ra, aur62012795-ra, aur62008825-ra, aur62022051-ra, aur62031016-ra, aur62014154-ra, aur62004130-ra, aur62009175-ra, aur62013820-ra, aur62018541-ra, aur62025537-ra,
aur62025445-ra, aur62025901-ra, aur62032450-ra, aur62038295-ra, aur62020151-ra, aur62032335-ra, aur62019377-ra, aur62000293-ra, aur62022344-ra, aur62043876-ra, aur62015497-ra, aur62006639-ra, aur62000683-ra, aur62024791-ra, aur62007997-ra, aur62043425-ra, aur62034564-ra, aur62030419-ra, aur62038785-ra, aur62009815-ra, aur62014781-ra, aur62007999-ra, aur62002724-ra, aur62040507-ra, aur62023608-ra,
aur62021859-ra, aur62017953-ra, aur62037729-ra, aur62034362-ra, aur62004691-ra, aur62044277-ra, aur62033149-ra, aur62014435-ra, aur62014016-ra, aur62038154-ra, aur62036915-ra, aur62023868-ra

U12-type-intron-specific minor spliceosome (17):
aur62000654-ra, aur62001832-ra, aur62002598-ra, aur62004420-ra, aur62005299-ra, aur62005408-ra, aur62006795-ra, aur62013855-ra, aur62014068-ra, aur62021311-ra, aur62022626-ra, aur62025074-ra, aur62027554-ra, aur62030020-ra, aur62035802-ra, aur62036745-ra, aur62043443-ra

Spliceosome-associated non-snRNP MOS4-associated complex (40):
aur62000484-ra, aur62005376-ra, aur62006826-ra, aur62007222-ra, aur62008525-ra, aur62008590-ra, aur62010035-ra, aur62010919-ra, aur62011209-ra, aur62013023-ra, aur62013278-ra, aur62014039-ra, aur62014898-ra, aur62016172-ra, aur62017134-ra, aur62018141-ra, aur62018778-ra, aur62019030-ra, aur62019806-ra, aur62020691-ra, aur62021432-ra, aur62023607-ra, aur62026830-ra, aur62028034-ra, aur62029022-ra,
aur62029953-ra, aur62029954-ra, aur62031104-ra, aur62033071-ra, aur62033751-ra, aur62034339-ra, aur62034479-ra, aur62034658-ra, aur62035089-ra, aur62035674-ra, aur62037223-ra, aur62037628-ra, aur62039009-ra, aur62041065-ra, aur62042925-ra

Spliceosome-associated non-snRNP factor activities (53):
aur62027254-ra, aur62014008-ra, aur62005213-ra, aur62035615-ra, aur62033136-ra, aur62039787-ra, aur62020082-ra, aur62011871-ra, aur62006145-ra, aur62042058-ra, aur62021238-ra, aur62013860-ra, aur62006828-ra, aur62006879-ra, aur62004294-ra, aur62006050-ra, aur62035250-ra, aur62016033-ra, aur62005166-ra, aur62043802-ra, aur62000721-ra, aur62002892-ra, aur62010713-ra, aur62024715-ra, aur62008637-ra,
aur62036732-ra, aur62032735-ra, aur62004528-ra, aur62000486-ra, aur62005355-ra, aur62012095-ra, aur62015293-ra, aur62035578-ra, aur62004558-ra, aur62001700-ra, aur62005243-ra, aur62000532-ra, aur62037712-ra, aur62006011-ra, aur62034430-ra, aur62020291-ra, aur62000755-ra, aur62019343-ra, aur62019180-ra, aur62026923-ra, aur62025542-ra, aur62043533-ra, aur62013543-ra, aur62022727-ra, aur62027753-ra,
aur62039371-ra, aur62022674-ra, aur62000010-ra

Spliceosome assembly and disassembly (24):
aur62002552-ra, aur62002610-ra, aur62003089-ra, aur62007906-ra, aur62008074-ra, aur62008516-ra, aur62011762-ra, aur62014872-ra, aur62021574-ra, aur62024132-ra, aur62024846-ra, aur62024847-ra, aur62024879-ra, aur62028651-ra, aur62029966-ra, aur62030033-ra, aur62030668-ra, aur62031081-ra, aur62032372-ra, aur62032373-ra, aur62033048-ra, aur62033485-ra, aur62042759-ra, aur62044199-ra

Degrading (2):
aur62033828-ra, aur62035754-ra

MapMan bin: RNA processing > pre-RNA splicing
Identifier: 16.1
Parent bin: RNA processing
Child terms with annotated genes: RNA processing > pre-RNA splicing > U2-type-intron-specific major spliceosome (162); RNA processing > pre-RNA splicing > U12-type-intron-specific minor spliceosome (17); RNA processing > pre-RNA splicing > spliceosome-associated non-snRNP MOS4-associated complex (MAC) (40); RNA processing > pre-RNA splicing > spliceosome-associated non-snRNP factor activities (53); RNA processing > pre-RNA splicing > spliceosome assembly and disassembly (24); RNA processing > pre-RNA splicing > intron-lariat-RNA degrading (2)
